# Flagellar assembly - Pseudomonas xantholysinigenes
KEGG pathway pxn02040
Organism: Pseudomonas xantholysinigenes (Prokaryotes > Bacteria > other Gammaproteobacteria > Pseudomonas)
The steps and any description are KEGG's general ones. This genome's genes are matched to them by orthology.
Only part of this genome's gene assignments is listed here.
Class: Cellular Processes > Cell motility

## Genes
  flgA (HU772_017335): flagellar basal body P-ring formation protein FlgA [K02386]
  flgB (HU772_017320): flagellar basal-body rod protein FlgB [K02387]
  flgC (HU772_017315): flagellar basal-body rod protein FlgC [K02388]
  flgD (HU772_017310): flagellar basal-body rod modification protein FlgD [K02389]
  flgE (HU772_017305): flagellar hook protein FlgE [K02390]
  flgF (HU772_017295): flagellar basal-body rod protein FlgF [K02391]
  flgG (HU772_017290): flagellar basal-body rod protein FlgG [K02392]
  flgH (HU772_017285): flagellar L-ring protein FlgH [K02393]
  flgJ (HU772_017275): peptidoglycan hydrolase FlgJ [K02395]
  flgK (HU772_017270): flagellar hook-associated protein 1 [K02396]
  flgM (HU772_017340): negative regulator of flagellin synthesis FlgM [K02398]
  HU772_017345: flagellar protein FlgN [K02399]
  flhA (HU772_017125): flagellar biosynthesis protein FlhA [K02400]
  flhB (HU772_017130): flagellar biosynthesis protein FlhB [K02401]
  fliD (HU772_017245): flagellar hook-associated protein 2 [K02407]
  fliE (HU772_017215): flagellar hook-basal body complex protein FliE [K02408]
  fliF (HU772_017210): flagellar M-ring protein FliF [K02409]
  fliG (HU772_017205): flagellar motor switch protein FliG [K02410]
  fliH (HU772_017200): flagellar assembly protein FliH [K02411]
  fliI (HU772_017195): flagellar protein export ATPase FliI [K02412; EC 7.4.2.8]
  fliJ (HU772_017190): flagellar protein FliJ [K02413]
  fliL (HU772_001020): flagellar protein FliL [K02415]
  fliL (HU772_017165): flagellar protein FliL [K02415]
  fliM (HU772_017160): flagellar motor switch protein FliM [K02416]
  fliN (HU772_017155): flagellar motor switch protein FliN [K02417]
  fliO (HU772_017150): flagellar protein FliO/FliZ [K02418]
  fliP (HU772_017145): flagellar biosynthesis protein FliP [K02419]
  fliQ (HU772_017140): flagellar biosynthesis protein FliQ [K02420]
  fliR (HU772_017135): flagellar biosynthesis protein FliR [K02421]
  fliS (HU772_017240): flagellar secretion chaperone FliS [K02422]
  HU772_023645: transporter substrate-binding domain-containing protein [K02424]
  tcyJ (HU772_023945): cystine ABC transporter substrate-binding protein [K02424]
  HU772_017085: flagellar motor protein [K02556]
  motA (HU772_022365): flagellar motor stator protein MotA [K02556]
  motD (HU772_017080): flagellar motor protein MotD [K02557]
  motB (HU772_022360): flagellar motor protein MotB [K02557]
  rpoD (HU772_002090): RNA polymerase primary sigma factor [K03086]
  fleQ (HU772_017230): sigma-54 dependent transcriptional regulator, flagellar regulatory protein [K10941]
  HU772_017220: sigma-54 dependent transcriptional regulator [K10943]
  HU772_005685: OmpA family protein [K21218]
